L-valine biosynthesis in Streptomyces malaysiensis

Class: Amino-acid biosynthesis. Proteins placed by automatic annotation (unreviewed entries).

Sub-pathway: L-valine from pyruvate
Step 1 of 4: acetolactate synthase (EC 2.2.1.6). Genes: SMF913_28152 (A0A291SXW4), SMF913_28153 (A0A2J7YXD0)
  2 pyruvate + H(+) = (2S)-2-acetolactate + CO2 [RHEA:25249]
Step 2 of 4: ketol-acid reductoisomerase (NADP(+)) (EC 1.1.1.86); ketol-acid reductoisomerase [NAD(P)(+)] (EC 1.1.1.383). Genes: ilvC (SMF913_28151, A0A291SXX7)
  (2R)-2,3-dihydroxy-3-methylbutanoate + NADP(+) = (2S)-2-acetolactate + NADPH + H(+) [RHEA:22068]
  (2R,3R)-2,3-dihydroxy-3-methylpentanoate + NADP(+) = (S)-2-ethyl-2-hydroxy-3-oxobutanoate + NADPH + H(+) [RHEA:13493]
Step 3 of 4: dihydroxy-acid dehydratase (EC 4.2.1.9). Genes: ilvD (SMF913_29316, A0A2J7Z0Q2)
  (2R,3R)-2,3-dihydroxy-3-methylpentanoate = (S)-3-methyl-2-oxopentanoate + H2O [RHEA:27694]
  (2R)-2,3-dihydroxy-3-methylbutanoate = 3-methyl-2-oxobutanoate + H2O [RHEA:24809]
Step 4 of 4: branched-chain-amino-acid transaminase (EC 2.6.1.42). Genes: SMF913_28135 (A0A2J7YXB3)
  L-isoleucine + 2-oxoglutarate = (S)-3-methyl-2-oxopentanoate + L-glutamate [RHEA:24801]
  L-valine + 2-oxoglutarate = 3-methyl-2-oxobutanoate + L-glutamate [RHEA:24813]
  L-leucine + 2-oxoglutarate = 4-methyl-2-oxopentanoate + L-glutamate [RHEA:18321]
